D-Glutamine and D-glutamate metabolism in Oceanobacillus sp. 143
Subsystem of Oceanobacillus_SEED_model (itsamit/GCM), a genome-scale metabolic model of Oceanobacillus sp. 143. It holds 4 reactions and 5 genes.
The model file names no subsystems; reactions are grouped by the subsystem or pathway that their identifiers have in BiGG, VMH, KEGG or MetaCyc, so a group may be only a fragment of its pathway.

1. glutamate racemase (rxn00193_c0), EC 5.1.1.3
   L-Glutamate ⇌ D-Glutamate  (cytosol_0)
   Genes: fig|6666666.1000604.peg.3211 or fig|6666666.1000604.peg.3210 or fig|6666666.1000604.peg.3891

2. D glutamate hydro lyase cyclizing 5 oxo D proline forming (rxn01157_c0), EC 4.2.1.48
   D-Glutamate ⇌ H2O + 5-Oxo-D-proline  (cytosol_0)
   Genes: fig|6666666.1000604.peg.3831 or fig|6666666.1000604.peg.3832

3. UDP-N-acetylmuramoyl-L-alanine:D-glutamate ligase(ADP-forming) (rxn02008_c0), EC 6.3.2.9
   ATP + UDP-N-acetylmuramoyl-L-alanine + D-Glutamate → H+ + ADP + UDP-N-acetylmuramoyl-L-alanyl-D-glutamate + Phosphate  (cytosol_0)
   Genes: unknown gene

4. UDP-N-acetylmuramate:L-alanine ligase (ADP-forming) (rxn02286_c0), EC 6.3.2.8
   ATP + UDP-MurNAc + L-Alanine → ADP + UDP-N-acetylmuramoyl-L-alanine + H+ + Phosphate  (cytosol_0)
   Genes: unknown gene